# Glyoxylate and dicarboxylate metabolism - Pseudomonas mediterranea
KEGG pathway pmed00630
Organism: Pseudomonas mediterranea (Prokaryotes > Bacteria > other Gammaproteobacteria > Pseudomonas)
Derived from the reference map by orthology, which does not show that the pathway is active here.
Class: Metabolism > Carbohydrate metabolism

[Glyoxylate cycle (module M00012, partly present)]
1. Acetyl-CoA + Oxaloacetate <=> Citrate. Citrate + CoA <=> Acetyl-CoA + H2O + Oxaloacetate (R00351, EC 2.3.3.1, 2.3.3.5). Catalysed by citrate synthase: E3Z27_11055, E3Z27_11520; 2-methylcitrate synthase: prpC (E3Z27_19265).
2. Citrate <=> cis-Aconitate. Citrate <=> cis-Aconitate + H2O (R01325, EC 4.2.1.3). Catalysed by aconitate hydratase 2 / 2-methylisocitrate dehydratase: acnB (E3Z27_16420); aconitate hydratase A / 2-methylisocitrate dehydratase: acnA (E3Z27_09235).
3. cis-Aconitate <=> Isocitrate. Isocitrate <=> cis-Aconitate + H2O (R01900, EC 4.2.1.3). Catalysed by aconitate hydratase 2 / 2-methylisocitrate dehydratase: acnB; aconitate hydratase A / 2-methylisocitrate dehydratase: acnA.
4. Isocitrate => Glyoxylate. Isocitrate <=> Succinate + Glyoxylate (R00479, EC 4.1.3.1). Catalysed by isocitrate/methylisocitrate lyase: aceA (E3Z27_17755).
5. Acetyl-CoA + Glyoxylate <=> (S)-Malate. (S)-Malate + CoA <=> Acetyl-CoA + H2O + Glyoxylate (R00472, EC 2.3.3.9). Catalysed by malate synthase: E3Z27_25940.
6. (S)-Malate <=> Oxaloacetate. Reaction R00342. No gene is listed for this step.

[Further reactions]
  Acetyl-CoA => Acetoacetyl-CoA. 2 Acetyl-CoA <=> CoA + Acetoacetyl-CoA (R00238, EC 2.3.1.9). Catalysed by acetyl-CoA C-acetyltransferase: E3Z27_03240, E3Z27_10305, E3Z27_14885, E3Z27_19475.
  (R)-3-Hydroxybutanoyl-CoA => Crotonoyl-CoA. (R)-3-Hydroxybutanoyl-CoA <=> Crotonoyl-CoA + H2O (R03027, EC 4.2.1.55). Catalysed by 3-hydroxybutyryl-CoA dehydratase: E3Z27_06500.
  2-Phosphoglycolate => Glycolate. 2-Phosphoglycolate + H2O <=> Glycolate + Orthophosphate (R01334, EC 3.1.3.18). Catalysed by phosphoglycolate phosphatase: E3Z27_00555, E3Z27_06020, E3Z27_19735, E3Z27_25630.
  Glycolate + Oxygen <=> Glyoxylate + Hydrogen peroxide (R00475, EC 1.1.3.15). Catalysed by glycolate dehydrogenase FAD-linked subunit: glcD (E3Z27_11855); glycolate dehydrogenase FAD-binding subunit: glcE (E3Z27_11850); glycolate dehydrogenase iron-sulfur subunit: glcF (E3Z27_11845).
  Hydrogen peroxide => Oxygen. 2 Hydrogen peroxide <=> Oxygen + 2 H2O (R00009, EC 1.11.1.6). Catalysed by catalase: katE (E3Z27_00115), E3Z27_09835, E3Z27_25255.
  Glyoxylate + L-Glutamate => 2-Oxoglutarate + Glycine. Glycine + 2-Oxoglutarate <=> Glyoxylate + L-Glutamate (R00372, EC 2.6.1.-). Catalysed by 2-aminoadipate transaminase: E3Z27_20350.
  Glyoxylate => Glycine. L-Alanine + Glyoxylate <=> Pyruvate + Glycine (R00369, EC 2.6.1.-). Catalysed by 2-aminoadipate transaminase: E3Z27_20350.
  Glycine => L-Serine. 5,10-Methylenetetrahydrofolate + Glycine + H2O <=> Tetrahydrofolate + L-Serine (R00945, EC 2.1.2.1). Catalysed by glycine hydroxymethyltransferase: E3Z27_24300, E3Z27_26055.
  Hydroxypyruvate => D-Glycerate. D-Glycerate + NAD+ <=> Hydroxypyruvate + NADH + H+ (R01388, EC 1.1.1.29, 1.1.1.81). Catalysed by glycerate dehydrogenase: E3Z27_23475; glyoxylate/hydroxypyruvate/2-ketogluconate reductase: E3Z27_04545; glyoxylate/hydroxypyruvate reductase: E3Z27_17320.
  Hydroxypyruvate => D-Glycerate. D-Glycerate + NADP+ <=> Hydroxypyruvate + NADPH + H+ (R01392, EC 1.1.1.79, 1.1.1.81). Catalysed by glyoxylate/hydroxypyruvate/2-ketogluconate reductase: E3Z27_04545; glyoxylate/hydroxypyruvate reductase: E3Z27_17320.
  Glycine => Ammonia. Glycine + Tetrahydrofolate + NAD+ <=> 5,10-Methylenetetrahydrofolate + Ammonia + CO2 + NADH + H+ (R01221, EC 1.4.1.27). Catalysed by glycine cleavage system P protein (glycine dehydrogenase): gcvP (E3Z27_22210); dihydrolipoyl dehydrogenase: lpdA (E3Z27_16795), lpdA (E3Z27_20115); glycine cleavage system T protein (aminomethyltransferase): gcvT (E3Z27_22220), gcvT (E3Z27_26990); glycine cleavage system H protein: gcvH (E3Z27_22205), gcvH (E3Z27_26985).
  Formate <=> CO2. Formate + NAD+ <=> H+ + CO2 + NADH (R00519, EC 1.17.1.9). Catalysed by formate dehydrogenase subunit delta: E3Z27_12690; formate dehydrogenase subunit gamma: E3Z27_12675.
  Glycolate <=> Glyoxylate. Glycolate + NADP+ <=> Glyoxylate + NADPH + H+ (R00465, EC 1.1.1.79). Catalysed by glyoxylate/hydroxypyruvate/2-ketogluconate reductase: E3Z27_04545; glyoxylate/hydroxypyruvate reductase: E3Z27_17320.
  Glycolate => Glyoxylate. Glycolate + Acceptor <=> Glyoxylate + Reduced acceptor (R00476, EC 1.1.99.14). Catalysed by glycolate dehydrogenase FAD-linked subunit: glcD; glycolate dehydrogenase FAD-binding subunit: glcE; glycolate dehydrogenase iron-sulfur subunit: glcF.
  Glycolate <=> Glyoxylate. Glycolate + NAD+ <=> Glyoxylate + NADH + H+ (R00717, EC 1.1.1.29). Catalysed by glycerate dehydrogenase: E3Z27_23475.
  L-Glutamate => L-Glutamine. ATP + L-Glutamate + Ammonia <=> ADP + Orthophosphate + L-Glutamine (R00253, EC 6.3.1.2). Catalysed by glutamine synthetase: E3Z27_01735, E3Z27_07105, E3Z27_09945, E3Z27_10190, E3Z27_21575, E3Z27_26890, E3Z27_26895.
  Hydroxypyruvate <=> 2-Hydroxy-3-oxopropanoate (R01394, EC 5.3.1.22). Catalysed by hydroxypyruvate isomerase: hyi (E3Z27_20205).
  D-Glycerate <=> 2-Hydroxy-3-oxopropanoate. D-Glycerate + NAD+ <=> 2-Hydroxy-3-oxopropanoate + NADH + H+ (R01745, EC 1.1.1.60). Catalysed by 2-hydroxy-3-oxopropionate reductase: E3Z27_20210.
  D-Glycerate <=> 2-Hydroxy-3-oxopropanoate. D-Glycerate + NADP+ <=> 2-Hydroxy-3-oxopropanoate + NADPH + H+ (R01747, EC 1.1.1.60). Catalysed by 2-hydroxy-3-oxopropionate reductase: E3Z27_20210.
  D-Glycerate => 2-Phospho-D-glycerate. D-Glycerate + ATP <=> 2-Phospho-D-glycerate + ADP (R08572, EC 2.7.1.165). Catalysed by glycerate 2-kinase: E3Z27_16910; glycerate 2-kinase: E3Z27_20215.
  Acetate => Acetyl-CoA. ATP + Acetate + CoA <=> AMP + Diphosphate + Acetyl-CoA (R00235, EC 6.2.1.1). Catalysed by acetyl-CoA synthetase: E3Z27_14895, acs (E3Z27_21770), acs (E3Z27_23995).
  4-Hydroxy-2-oxoglutarate <=> Pyruvate + Glyoxylate (R00470, EC 4.1.3.42). Catalysed by 2-dehydro-3-deoxyphosphogluconate aldolase / (4S)-4-hydroxy-2-oxoglutarate aldolase: eda (E3Z27_06465).
  N-Formylderivatives => Formate. N-Formyl-L-glutamate + H2O <=> Formate + L-Glutamate (R00525, EC 3.5.1.68). Catalysed by N-formylglutamate deformylase: hutG (E3Z27_01860).
  N-Formylderivatives => Formate. 10-Formyltetrahydrofolate + H2O <=> Formate + Tetrahydrofolate (R00944, EC 3.5.1.10). Catalysed by formyltetrahydrofolate deformylase: purU (E3Z27_22490), purU (E3Z27_26035).
  meso-Tartaric acid <=> 2-Hydroxy-3-oxosuccinate. meso-Tartaric acid + NAD+ <=> 2-Hydroxy-3-oxosuccinate + NADH + H+ (R02545, EC 1.1.1.93). Catalysed by tartrate dehydrogenase/decarboxylase / D-malate dehydrogenase: E3Z27_17335.
  (R,R)-Tartaric acid <=> 2-Hydroxy-3-oxosuccinate. (R,R)-Tartaric acid + NAD+ <=> 2-Hydroxy-3-oxosuccinate + NADH + H+ (R06180, EC 1.1.1.93). Catalysed by tartrate dehydrogenase/decarboxylase / D-malate dehydrogenase: E3Z27_17335.

[Modules complete in this genome]
  Glycine cleavage system (M00621)
